Organism: Triticum urartu
Source: WheataCyc enzyme list, placed on PMN pathways by enzyme name (computationally predicted pathway/genome database)

Steps:
1. L-serine + acetyl-CoA => O-acetyl-L-serine + coenzyme A (EC 2.3.1.30)
   enzyme: serine acetyltransferase, encoded by TuG1812G0100003962.01, TuG1812S0000278300.01, TuG1812G0400003041.01, TuG1812G0300003332.01
2. O-acetyl-L-serine + hydrogen selenide => L-selenocysteine + acetate + H+ (EC 2.5.1.47)
   no enzyme is linked to this step in the database
3. L-selenocysteine + O-phospho-L-homoserine => phosphate + L-selenocystathionine (EC 2.5.1)
   no enzyme is linked to this step in the database
4. L-selenocystathionine + H2O => seleno-L-homocysteine + pyruvate + ammonium (EC 4.4.1.13)
   enzyme: cysteine-S-conjugate beta-lyase, encoded by TuG1812G0400000996.01, TuG1812G0700002026.01, TuG1812G0700002230.01, TuG1812G0500003093.01, TuG1812G0600000731.01, TuG1812G0500003191.01, TuG1812G0500003197.01, TuG1812G0700002887.01, TuG1812G0500003326.01, TuG1812G0100004841.01, TuG1812G0600001139.01, TuG1812G0700004018.01, TuG1812G0700004019.01, TuG1812G0400002117.01, TuG1812G0700004228.01, TuG1812G0700004229.01, TuG1812G0400002131.01, TuG1812G0700004544.01, TuG1812G0700004901.01, TuG1812G0700004902.01, TuG1812G0700004903.01, TuG1812G0700004904.01, TuG1812G0700004966.01, TuG1812G0600001557.01, TuG1812G0700005430.01, TuG1812G0700005434.01, TuG1812G0700005702.01, TuG1812G0700005704.01, TuG1812G0700005706.01, TuG1812G0400002644.01, TuG1812S0000804300.01, TuG1812G0300004508.01, TuG1812G0200000308.01, TuG1812S0002134300.01, TuG1812G0400003108.01, TuG1812S0002377100.01, TuG1812G0600002269.01, TuG1812G0600002688.01, TuG1812G0600002691.01, TuG1812G0200000954.01, TuG1812G0200001106.01, TuG1812G0300002401.01, TuG1812G0600003180.01, TuG1812G0300002727.01, TuG1812G0600003323.01, TuG1812G0500004460.01, TuG1812G0500000755.01, TuG1812G0600003811.01, TuG1812G0200001786.01, TuG1812G0500001273.01, TuG1812G0500004816.01, TuG1812G0500001460.01, TuG1812G0700000053.01, TuG1812G0700000173.01, TuG1812G0300003675.01, TuG1812G0200002764.01, TuG1812G0700000389.01, TuG1812G0100001583.01, TuG1812G0500001971.01, TuG1812G0100001794.01, TuG1812G0200003141.01, TuG1812G0300003948.01, TuG1812G0700000886.01, TuG1812G0700000887.01, TuG1812G0700000889.01, TuG1812G0200003314.01, TuG1812G0300004217.01, TuG1812G0500002435.01, TuG1812G0500002527.01, TuG1812G0500002528.01, TuG1812G0500002531.01, TuG1812G0500002666.01, TuG1812G0500002754.01, TuG1812G0200004401.01, TuG1812G0600000115.01
5. seleno-L-homocysteine + 5-methyltetrahydropteroyl tri-L-glutamate => L-selenomethionine + tetrahydropteroyl tri-L-glutamate (EC 2.1.1.14)
   no enzyme is linked to this step in the database

Genes (79): TuG1812G0100003962.01, TuG1812S0000278300.01, TuG1812G0400003041.01, TuG1812G0300003332.01, TuG1812G0400000996.01, TuG1812G0700002026.01, TuG1812G0700002230.01, TuG1812G0500003093.01, TuG1812G0600000731.01, TuG1812G0500003191.01, TuG1812G0500003197.01, TuG1812G0700002887.01, TuG1812G0500003326.01, TuG1812G0100004841.01, TuG1812G0600001139.01, TuG1812G0700004018.01, TuG1812G0700004019.01, TuG1812G0400002117.01, TuG1812G0700004228.01, TuG1812G0700004229.01, TuG1812G0400002131.01, TuG1812G0700004544.01, TuG1812G0700004901.01, TuG1812G0700004902.01, TuG1812G0700004903.01, TuG1812G0700004904.01, TuG1812G0700004966.01, TuG1812G0600001557.01, TuG1812G0700005430.01, TuG1812G0700005434.01, TuG1812G0700005702.01, TuG1812G0700005704.01, TuG1812G0700005706.01, TuG1812G0400002644.01, TuG1812S0000804300.01, TuG1812G0300004508.01, TuG1812G0200000308.01, TuG1812S0002134300.01, TuG1812G0400003108.01, TuG1812S0002377100.01, TuG1812G0600002269.01, TuG1812G0600002688.01, TuG1812G0600002691.01, TuG1812G0200000954.01, TuG1812G0200001106.01, TuG1812G0300002401.01, TuG1812G0600003180.01, TuG1812G0300002727.01, TuG1812G0600003323.01, TuG1812G0500004460.01, TuG1812G0500000755.01, TuG1812G0600003811.01, TuG1812G0200001786.01, TuG1812G0500001273.01, TuG1812G0500004816.01, TuG1812G0500001460.01, TuG1812G0700000053.01, TuG1812G0700000173.01, TuG1812G0300003675.01, TuG1812G0200002764.01, TuG1812G0700000389.01, TuG1812G0100001583.01, TuG1812G0500001971.01, TuG1812G0100001794.01, TuG1812G0200003141.01, TuG1812G0300003948.01, TuG1812G0700000886.01, TuG1812G0700000887.01, TuG1812G0700000889.01, TuG1812G0200003314.01, TuG1812G0300004217.01, TuG1812G0500002435.01, TuG1812G0500002527.01, TuG1812G0500002528.01, TuG1812G0500002531.01, TuG1812G0500002666.01, TuG1812G0500002754.01, TuG1812G0200004401.01, TuG1812G0600000115.01

Pathway name: seleno-amino acid biosynthesis (plants)

Identifier: PWY-6936
Synonyms: Se-amino acid biosynthesis; L-selenocysteine and L-selenomethionine biosynthesis
Pathway class: Other Amino Acid Biosynthesis
Evidence in the reference record: computational

Summary (from the reference record of this pathway):
General Background Selenium is an essential micronutrient for animals and humans but has not yet been proven to be an essential micronutrient for land plants [PMID 11683552, 16307305]. There is evidence, however, of Chlamydomonas proteins that contains a selenocysteine residue suggesting that algal species might also require Se0 [PMID 17105189, 12110581]. The health requirement of Se0 for humans and animals can be met by crops and forage plants that contain selenocompounds. Helianthus annuus among the oilseed crops was shown to be a good source for this micronutrient [PMID 15012198]. In addition, there is evidence that certain seleno-compounds, including selenomethionine, have anti-carcinogenic properties [PMID 14748935]. Despite its importance as a micronutrient, higher concentrations of Se0 are toxic to humans, other animals, and plants largely because transporters and enzymes involved in sulfur and sulfo-compound metabolism can often erroneously substitute Se0 for sulfur and can misincorporate seleno-amino acids into proteins [PMID 21913064, 12753978, 16661781]. In general, plants take up both selenate and selenite from soil. A series of reduction steps converts selenate to selenide / hydrogen selenide and this is assimilated into the seleno-amino acids selenocysteine and selenomethionine [PMID 19309459]. In Se accumulator plants, these seleno-amino acids may be modified to create organic seleno-compounds for storage. Seasonal weeds like Silene gallica and Avena sterilis ludoviciana along with perennial weeds like Cirsium arvense employ this strategy and accumulate high amounts of Se0 [PMID 19800657]. Se accumulation can help to protect plants against attacks by prairie dogs, insects, and fungi (see refs in [PMID 21628258]). Other plants, like Arabidopsis thaliana col generate seleno-compounds as well, but rather than storing them, they transform them into less toxic volatile compounds such as dimethyl selenide (DMSe) that can then be released from the plants [PMID 10759525]. This process is also called phytovolatilization [PMID 19656903]. While these strategies directly benefit the plants that employ them, they can also be put to use for the phytoremediation of seleniferous soils that contain dangerously high amounts of Se0. Numerous insights into endogenous seleno-compound metabolism in plants have been gained through efforts to engineer plants that show improved selenium phytoremediation abilities [PMID 15005814, 19800657, 19893365, 17445958, 10759525]. About this pathway Selenocysteine formation likely parallels the cysteine biosynthetic pathway in plants, and may use many of the same enzymes.The first step in cysteine biosynthesis involes a serine acetyltransferase (SAT). While there is definite evidence of enzymes capable of producing O-acetyl-L-serine in Arabidopsis and many other plant species, these enzymes have not yet been explicitly linked to selenium metabolism in planta. In fact, when SAT activity is compared across different Astragalus species that accumulate vastly different levels of selenium, no correlation is detected [PMID 15941393]. Selenocysteine formation is likely to be catalyzed by O-acetyl-L-serine (thiol) lyase (OAS-TL) enzymes and selenocysteine production in the presence of O-acteyl-serine has been measured in a number of plants including including Pisum sativum (pea), clover, and several Astralagus species. This activity could be competitively inhibited by sulfur, and conversely, cysteine biosynthesis could be competetively inhibited by selenium, arguing that these reactions are catalyzed by the same enzymes. Direct evidence for OAS-TL-based production of selenocysteine has only been demonstrated in the bacteria Paracoccus denitrificans to date [PMID 14692], but it is likely that plant OAS-TLs catalyze this reaction, too. L-selenocystathionine production probably depends on the activity of the cystathionine synthase enzymes that play a comparable role in sulfate metabolism. Over-expression of an Arabidopsis CGS1 enzyme in Brassica juncea appears to increase flux through this pathway and leads to higher levels of volatile selenium compound production [PMID 14618405]. Evidence for activity of the next enzyme in the pathway, β-(seleno)cystathionine lyase can be detected in plant extracts from several species including selenium non-accumulators, such as spinach (see L-cystathione β-lyase / β L-selenocystathionase ), pea and Se accumulators, such as Astragalus bisulcatus. As seen for many other enzymes in this pathway, it is active with both the sulfur and selenium analogs. The final step toward selenomethionine biosynthesis could be catalyzed by at least three different types of enzymes if the proteins involved in methionine biosynthesis II also participate in selenomethionine (Se-Met) metabolism. For instance, E.coli has both cobalamin-dependent (2.1.1.13) and cobalamin-independent enzymes (2.1.1.14) that can catalyze the formation of Se-Met [PMID 11078203]. No cobalamin-independent candidates have been found in Arabidopsis. On the other hand, it does have three cobalamin-independent methionine synthases (see 2.1.14) which could also potentially accept selenohomocysteine, but their role in seleno-amino acid biosynthesis has not yet been tested [PMID 15024005]. These seleno-amino acids can be misincorporated during protein synthesis. To prevent this, selenium accumulating or hyperaccumulating plants typically transform them into non-coding seleno-amino acids, such as Se-methylselenocysteine or other related compounds. Non-accumulating plants employ a different strategy and further metabolize these seleno-amino acids into the production of volatile compounds that can be released into the atmosphere [PMID 16307305].
